Nitrate reduction (denitrification) in Rubellimicrobium rubrum

Class: Nitrogen metabolism. Proteins placed by automatic annotation (unreviewed entries).

Sub-pathway: dinitrogen from nitrate
Step 2 of 4: nitrite reductase (NO-forming) (EC 1.7.2.1). Genes: nirK (FHG66_21325, A0A5C4MJ80)
  nitric oxide + Fe(III)-[cytochrome c] + H2O = Fe(II)-[cytochrome c] + nitrite + 2 H(+) [RHEA:15233]
